One subsystem of EMBL GEMs Lysobacter daejeonensis GH1 9, a genome-scale metabolic model of Lysobacter daejeonensis GH1 9: 20 reactions and 15 genes.
The model file names no subsystems; reactions are grouped by the subsystem or pathway that their identifiers have in BiGG, VMH, KEGG or MetaCyc, so a group may be only a fragment of its pathway.

- H2O + (S)-3-Hydroxyisobutyryl-CoA -> CoA + H+ + 3-Hydroxy-2-methylpropanoate in the cytosol. 3-hydroxyisobutyryl-CoA hydrolase (EC 3.1.2.4), no gene assigned.
- H+ + 2 Pyruvate -> (S)-2-Acetolactate + CO2 in the cytosol. Acetolactate synthase (EC 2.2.1.6), encoded by WP_036136630.1 and WP_052108014.1.
- (R)-2,3-Dihydroxy-3-methylbutanoate + NADP+ <-> (S)-2-Acetolactate + H+ + NADPH in the cytosol. Ketol-acid reductoisomerase (2,3-dihydroxy-3-methylbutanoate) (EC 1.1.1.86), encoded by WP_052108015.1.
- O2 + 2 Isobutyryl-CoA -> 2 H2O + 2 2-Methylprop-2-enoyl-CoA in the cytosol. Acyl CoA dehydrogenase  isobutyryl CoA (EC 1.3.99.2), encoded by WP_036136168.1.
- (R)-2,3-Dihydroxy-3-methylbutanoate -> 3-Methyl-2-oxobutanoate + H2O in the cytosol. Dihydroxy-acid dehydratase (2,3-dihydroxy-3-methylbutanoate) (EC 4.2.1.9), encoded by WP_036133755.1 or WP_036136631.1.
- 3-Methyl-2-oxobutanoate + Acetyl-CoA + H2O -> 3-Carboxy-3-hydroxy-4-methylpentanoate + CoA + H+ in the cytosol. 2-isopropylmalate synthase (EC 2.3.3.13), encoded by WP_036136629.1.
- 2-Isopropylmaleate + H2O <-> 3-Carboxy-3-hydroxy-4-methylpentanoate in the cytosol. 2-isopropylmalate hydratase (EC 4.2.1.33), encoded by WP_036136627.1 or (WP_036136627.1 and WP_084087334.1).
- H2O + NAD+ + L-Valine <-> 3-Methyl-2-oxobutanoate + H+ + NADH + Ammonium in the cytosol. Valine dehydrogenase (EC 1.4.1.23, 1.4.1.9), encoded by WP_036140263.1.
- 2-Oxoglutarate + L-Valine <-> 3-Methyl-2-oxobutanoate + L-Glutamate in the cytosol. Valine transaminase (EC 2.6.1.6), encoded by WP_036135548.1 or WP_052108013.1.
- 2-Oxoglutarate + L-Isoleucine <-> (S)-3-Methyl-2-oxopentanoate + L-Glutamate in the cytosol. Isoleucine transaminase (EC 2.6.1.42), encoded by WP_036135548.1 or WP_052108013.1.
- 2-Oxoglutarate + L-Leucine <-> 4-Methyl-2-oxopentanoate + L-Glutamate in the cytosol. Leucine transaminase (EC 2.6.1.67), encoded by WP_052108013.1.
- 4-Methyl-2-oxopentanoate + L-Glutamate -> 2-Oxoglutarate + L-Leucine in the cytosol. Leucine transaminase (irreversible) (EC 2.6.1.67), encoded by WP_036135548.1 or WP_052108013.1.
- H2O + L-Leucine + NAD+ <-> 4-Methyl-2-oxopentanoate + H+ + NADH + Ammonium in the cytosol. L leucine dehydrogenase (EC 1.4.1.9), encoded by WP_036140263.1.
- 3-Carboxy-2-hydroxy-4-methylpentanoate + NAD+ -> 3-Carboxy-4-methyl-2-oxopentanoate + H+ + NADH in the cytosol. 3-isopropylmalate dehydrogenase (EC 1.1.1.85), encoded by WP_036136626.1.
- 3-Carboxy-4-methyl-2-oxopentanoate + H+ -> 4-Methyl-2-oxopentanoate + CO2 in the cytosol. 2-Oxo-4-methyl-3-carboxypentanoate decarboxylation (EC 1.1.1.85), spontaneous (no gene).
- 3-Carboxy-2-hydroxy-4-methylpentanoate <-> 2-Isopropylmaleate + H2O in the cytosol. 3-isopropylmalate dehydratase (EC 4.2.1.33), encoded by WP_036136627.1 or (WP_036136627.1 and WP_084087334.1).
- L-Threonine -> 2-Oxobutanoate + Ammonium in the cytosol. L-threonine deaminase (EC 4.3.1.19), encoded by WP_084087336.1 or WP_084087660.1.
- 2-Oxobutanoate + H+ + Pyruvate -> (S)-2-Aceto-2-hydroxybutanoate + CO2 in the cytosol. 2-aceto-2-hydroxybutanoate synthase (EC 2.2.1.6), encoded by WP_036136630.1 and WP_052108014.1.
- (S)-2-Aceto-2-hydroxybutanoate + H+ + NADPH <-> (R)-2,3-Dihydroxy-3-methylpentanoate + NADP+ in the cytosol. Ketol-acid reductoisomerase (2-Acetolactate) (EC 1.1.1.86), encoded by WP_052108015.1.
- (R)-2,3-Dihydroxy-3-methylpentanoate -> (S)-3-Methyl-2-oxopentanoate + H2O in the cytosol. Dihydroxy-acid dehydratase (2,3-dihydroxy-3-methylpentanoate) (EC 4.2.1.9), encoded by WP_036133755.1 or WP_036136631.1.

Subsystem: Valine, leucine, and isoleucine metabolism